Organism: Bubo bubo. Proteins placed by automatic annotation (unreviewed entries).

Member: alkylglycerone-phosphate synthase (EC 2.5.1.26). Genes: ENSBOBG00000005889.1 (A0A8C0EWI3)
  a long chain fatty alcohol + a 1-acylglycerone 3-phosphate = a 1-O-alkylglycerone 3-phosphate + a long-chain fatty acid + H(+) [RHEA:36171]
Member: alkylglycerone-phosphate synthase (EC 2.5.1.26). Genes: ENSBOBG00000005889.1 (A0A8C0IC51)
  a long chain fatty alcohol + a 1-acylglycerone 3-phosphate = a 1-O-alkylglycerone 3-phosphate + a long-chain fatty acid + H(+) [RHEA:36171]
  1-hexadecanoylglycerone 3-phosphate + hexadecan-1-ol = 1-O-hexadecylglycerone 3-phosphate + hexadecanoate + H(+) [RHEA:40659]
  1-hexadecanoylglycerone 3-phosphate + a long-chain fatty acid = a 1-acylglycerone 3-phosphate + hexadecanoate [RHEA:40727]
Member: alkylglycerone-phosphate synthase (EC 2.5.1.26). Genes: ENSBOBG00000005889.1 (A0A8C0F0W4)
  a long chain fatty alcohol + a 1-acylglycerone 3-phosphate = a 1-O-alkylglycerone 3-phosphate + a long-chain fatty acid + H(+) [RHEA:36171]
  1-hexadecanoylglycerone 3-phosphate + a long-chain fatty acid = a 1-acylglycerone 3-phosphate + hexadecanoate [RHEA:40727]
  1-hexadecanoylglycerone 3-phosphate + hexadecan-1-ol = 1-O-hexadecylglycerone 3-phosphate + hexadecanoate + H(+) [RHEA:40659]

Pathway: ether lipid biosynthesis (glycerolipid metabolism) in Bubo bubo.
